Pathway: Autoimmune thyroid disease - Saimiri boliviensis boliviensis (Bolivian squirrel monkey)
KEGG pathway sbq05320
Organism: Saimiri boliviensis boliviensis (Bolivian squirrel monkey) (Eukaryotes > Animals > Mammals > Primates)
Projected from a reference pathway through KEGG orthologs, so not all of it need apply to this organism.
Class: Human Diseases > Immune disease

The classification of autoimmune throid disease (AITD) includes Hashimoto's thyroiditis (HT) or chronic autoimmune thyroiditis and its variants, Graves' disease (GD) and autoimmune atrophic thyroiditis or primary myxedema. HT is characterized by the presence of goitre, thyroid autoantibodies against thyroid peroxidase (TPO) and thyroglobulin (Tg) in serum and varying degrees of thyroid dysfunction. During HT, self-reactive CD4+ T lymphocytes (Th) recruit B cells and CD8+ T cells (CTL) into the thyroid. Disease progression leads to the death of thyroid cells and hypothyroidism. Both autoantibodies and thyroid-specific cytotoxic T lymphocytes (CTLs) have been proposed to be responsible for autoimmune thyrocyte depletion. In GD, the TSH-R is the most important autoantigen. Antibodies directed against it mimic the effects of the hormone on thyroid cells, TSH, stimulating autonomous production of thyroxine and triiodothyronine and causing hyperthyroidism. The presence of TSH-R-blocking antibodies that bind the TSH receptor in a similar fashion to the antibodies in patients with Grave's disease but that block rather than activate the receptor explains some cases of atrophic hypothyroidism.

## Interactions and regulation (reference wiring, genes placed by orthology)
* CD80/CD86 activates CD28.
* 101053828 [MHC2] group (101053828 [MHC2], 101054155 [MHC2], 101053201 [MHC2], 101054478 [MHC2], 101052879 [MHC2], 101034517 [MHC2], 101041326 [MHC2], 101034208 [MHC2], 101041640 [MHC2], 101038711 [MHC2], 104650606 [MHC2], 101039757 [MHC2], 101039220 [MHC2], 101040088 [MHC2], 101052651 [MHC2], 101052977 [MHC2]) activates 101031681 [TRBV].
* FASLG activates FAS.
* 101042893 [MHC1] group (101042893 [MHC1], 101043856 [MHC1], 101046108 [MHC1], 104650390 [MHC1], 104650398 [MHC1], 101032412 [MHC1], 101040674 [MHC1], 101041111 [MHC1], 101033054 [MHC1], 101040568 [MHC1], 101040877 [MHC1], 101044935 [MHC1], 101050220 [MHC1], 101050865 [MHC1]) activates 101031681 [TRBV].
* CD40LG activates CD40.
* 101040997 [IGH] group (101040997 [IGH], 101054381 [IGH], 101033685 [IGH], 101041646 [IGH]) activates TSHR.
* CD86 activates CD28.
* 101040997 [IGH] group inhibits TSHR.

## Genes
* 101032308: interferon alpha-8-like [K05414]
* 101032622: interferon alpha-2-like [K05414]
* IFNA13 (101032943): interferon alpha-1/13 [K05414]
* 104649849: interferon alpha-5-like [K05414]
* 101034105: interferon alpha-8-like [K05414]
* 101034416: interferon alpha-5-like [K05414]
* IFNA21 (101034728): interferon alpha-21 [K05414]
* 101053828: HLA class II histocompatibility antigen, DQ beta 1 chain-like isoform X2 [K06752]
* 101054155: HLA class II histocompatibility antigen, DQ alpha 1 chain-like [K06752]
* 101053201: HLA class II histocompatibility antigen, DQ beta 1 chain isoform X4 [K06752]
* 101054478: HLA class II histocompatibility antigen, DQ alpha 2 chain isoform X1 [K06752]
* 101052879: HLA class II histocompatibility antigen, DRB1-4 beta chain-like [K06752]
* 101034517: HLA class II histocompatibility antigen, DRB1-4 beta chain-like isoform X1 [K06752]
* 101041326: HLA class II histocompatibility antigen, DRB1-4 beta chain-like [K06752]
* 101034208: HLA class II histocompatibility antigen, DRB1-9 beta chain-like [K06752]
* 101041640: mamu class II histocompatibility antigen, DR alpha chain [K06752]
* 101038711: HLA class II histocompatibility antigen, DM beta chain isoform X1 [K06752]
* 104650606: HLA class II histocompatibility antigen, DM alpha chain [K06752]
* 101039757: HLA class II histocompatibility antigen, DO alpha chain [K06752]
* 101039220: HLA class II histocompatibility antigen, DP beta 1 chain [K06752]
* 101040088: HLA class II histocompatibility antigen, DP alpha 1 chain isoform X1 [K06752]
* 101052651: HLA class II histocompatibility antigen, DQ beta 2 chain-like [K06752]
* 101052977: H-2 class II histocompatibility antigen, E-S beta chain-like [K06752]
* CTLA4 (101042563): cytotoxic T-lymphocyte protein 4 isoform X1 [K06538]
* TPO (101037216): LOW QUALITY PROTEIN: thyroid peroxidase [K00431; EC 1.11.1.8]
* TG (101041023): thyroglobulin [K10809]
* 101031681: uncharacterized protein LOC101031681 [K10785]
* CD80 (101027898): T-lymphocyte activation antigen CD80 [K05412]
* CD86 (101043934): T-lymphocyte activation antigen CD86 isoform X1 [K05413]
* CD28 (101043195): T-cell-specific surface glycoprotein CD28 isoform X1 [K06470]
* IL2 (101028427): interleukin-2 [K05429]
* 101042893: LOW QUALITY PROTEIN: saoe class I histocompatibility antigen, A alpha chain-like [K06751]
* 101043856: patr class I histocompatibility antigen, A-2 alpha chain-like [K06751]
* 101046108: HLA class I histocompatibility antigen, B-27 alpha chain-like [K06751]
* 104650390: class I histocompatibility antigen, B alpha chain-like [K06751]
* 104650398: putative HLA class I histocompatibility antigen, alpha chain H [K06751]
* 101032412: patr class I histocompatibility antigen, A-126 alpha chain-like isoform X1 [K06751]
* 101040674: patr class I histocompatibility antigen, A-2 alpha chain-like [K06751]
* 101041111: patr class I histocompatibility antigen, A-2 alpha chain-like [K06751]
* 101033054: class I histocompatibility antigen, Gogo-B*0103 alpha chain-like [K06751]
* 101040568: patr class I histocompatibility antigen, A-126 alpha chain-like isoform X1 [K06751]
* 101040877: class I histocompatibility antigen, Gogo-C*0202 alpha chain-like isoform X1 [K06751]
* 101044935: LOW QUALITY PROTEIN: popy class I histocompatibility antigen, alpha chain E [K06751]
* 101050220: LOW QUALITY PROTEIN: saoe class I histocompatibility antigen, A alpha chain-like [K06751]
* 101050865: patr class I histocompatibility antigen, A-2 alpha chain-like [K06751]
* FASLG (101035660): tumor necrosis factor ligand superfamily member 6 isoform X1 [K04389]
* FAS (101035635): tumor necrosis factor receptor superfamily member 6 [K04390]
* PRF1 (101039918): perforin-1 [K07818]
* GZMB (101039443): granzyme B [K01353; EC 3.4.21.79]
* CD40LG (101051030): CD40 ligand [K03161]
* CD40 (101037196): tumor necrosis factor receptor superfamily member 5 isoform X1 [K03160]
* IL4 (101038267): interleukin-4 isoform X1 [K05430]
* IL5 (101039737): interleukin-5 [K05428]
* IL10 (101052580): interleukin-10 [K05443]
* 101040997: immunoglobulin heavy chain [K06856]
* 101054381: immunoglobulin heavy chain [K06856]
* 101033685: immunoglobulin heavy chain [K06856]
* 101041646: immunoglobulin heavy chain [K06856]
* TSHR (101037988): thyrotropin receptor [K04249]
* CGA (101032263): glycoprotein hormones alpha chain isoform X2 [K08522]
* TSHB (101038043): thyrotropin subunit beta [K05251]

## Compounds on the reference map, across all species
Iodine; Thyroxine; Triiodothyronine

## Related pathways
* Apoptosis; Cell adhesion molecules; Complement and coagulation cascades; Antigen processing and presentation; T cell receptor signaling pathway; B cell receptor signaling pathway; Thyroid hormone synthesis
